Lyplal1
Organism: Rattus norvegicus (translated from human by orthology)
Evidence: text mining, prediction, high-throughput screens or automatic expansion of pathway diagrams; not curated as such by hand
Identifier: D3ZFS7

Text-mined or predicted regulation:
- E2f4 regulates transcription of Lyplal1 [ARACNe-GTEx, HTRIdb, PAZAR, DoRothEA confidence D; PMID 17531812]
- Transcription factors without a cited paper, each regulates transcription of Lyplal1: A0A8I5ZMQ8, A6IHU9, Egr1, Ets1, Fos, Foxa1, Gata2, Gata3, Hnf4a, Tfap2c [PAZAR, DoRothEA confidence D]; E2f2 [RegNetwork, TRED, DoRothEA confidence D]; Irf9 [HOCOMOCO, ReMap, DoRothEA confidence C]; Mafg [ARACNe-GTEx, ReMap, DoRothEA confidence C]; Nfe2l1, Nr1h3 [ReMap, DoRothEA confidence D]